Organism: Maritalea mobilis. Proteins placed by automatic annotation (unreviewed entries).

Sub-pathway: dinitrogen from nitrate
Step 2 of 4: nitrite reductase (NO-forming) (EC 1.7.2.1). Genes: ATL17_2799 (A0A4R6VJD5)
  nitric oxide + Fe(III)-[cytochrome c] + H2O = Fe(II)-[cytochrome c] + nitrite + 2 H(+) [RHEA:15233]

Pathway: nitrate reduction (denitrification) (nitrogen metabolism) in Maritalea mobilis.
